Akkermansia muciniphila KGMB01989
=================================

Carbohydrate-active enzymes of this genome, by CAZy family (locus or protein name [GenBank protein]).
Taxonomy ID: 239935
Lineage: cellular organisms; Bacteria; Pseudomonadati; PVC group; Verrucomicrobiota; Verrucomicrobiia; Verrucomicrobiales; Akkermansiaceae; Akkermansia
Glycoside Hydrolases (GH) in 59 proteins; GlycosylTransferases (GT) in 52 proteins; Polysaccharide Lyases (PL) in 1 proteins; Carbohydrate Esterases (CE) in 4 proteins; Carbohydrate-Binding Modules (CBM) in 8 proteins

GH2
  J4Z33_01785 [QTF00974.1]
  J4Z33_08915 [QTF00091.1]
  J4Z33_02980 [QTF01206.1]
  J4Z33_08910 [QTF00090.1]
  J4Z33_04485 [QTF01486.1]
GH2+CBM32
  J4Z33_08920 [QTF00092.1]
GH3
  J4Z33_11565 (NagZ) [QTF00584.1]
GH13
  J4Z33_08795 (fragment) [QTF00069.1]
  J4Z33_09715 [QTF01844.1]
  J4Z33_09415 [QTF00179.1]
GH16
  J4Z33_03985 (fragment) [QTF01391.1]
  J4Z33_11560 [QTF00583.1]
GH20
  J4Z33_11730 [QTF00616.1]
  J4Z33_11790 [QTF00627.1]
  J4Z33_04775 [QTF01538.1]
  J4Z33_10690 [QTF00415.1]
  J4Z33_08930 [QTF00094.1]
  J4Z33_10245 [QTF00334.1]
  J4Z33_02120 [QTF01040.1]
  J4Z33_09730 [QTF00237.1]
  J4Z33_05640 [QTF01699.1]
  J4Z33_02255 [QTF01066.1]
  J4Z33_10685 [QTF00414.1]
GH27
  J4Z33_06495 [QTE99639.1]
GH29
  J4Z33_02235 [QTF01062.1]
  J4Z33_00045 [QTF00666.1]
  J4Z33_06460 [QTE99633.1]
GH29+CBM32
  J4Z33_04625 (fragment) [QTF01509.1]
GH31
  J4Z33_09995 [QTF00287.1]
GH31+CBM32
  J4Z33_05450 [QTF01813.1]
GH33
  J4Z33_03370 [QTF01276.1]
  J4Z33_09835 [QTF00256.1]
GH35
  J4Z33_04230 [QTF01438.1]
GH35+CBM32
  J4Z33_09030 [QTF00113.1]
GH36
  J4Z33_02865 [QTF01183.1]
  J4Z33_04690 [QTF01521.1]
  J4Z33_01365 [QTF00904.1]
GH43
  J4Z33_03850 [QTF01366.1]
GH57
  J4Z33_09985 [QTF00285.1]
GH63
  J4Z33_06890 (fragment) [QTE99707.1]
GH73
  J4Z33_07770 [QTE99875.1]
GH77
  J4Z33_08715 [QTF00053.1]
GH84
  J4Z33_00320 [QTF00712.1]
  J4Z33_02320 (fragment) [QTF01079.1]
GH89
  J4Z33_06685 [QTE99671.1]
  J4Z33_00360 [QTF00719.1]
GH95
  J4Z33_01230 [QTF00877.1]
  J4Z33_06105 [QTE99564.1]
GH97
  J4Z33_07480 (fragment) [QTE99821.1]
GH105
  J4Z33_04750 [QTF01533.1]
GH109
  J4Z33_00075 [QTF00672.1]
  J4Z33_05045 [QTF01588.1]
GH110
  J4Z33_07935 (fragment) [QTE99903.1]
GH115
  J4Z33_08325 (fragment) [QTE99979.1]
  J4Z33_08320 (fragment) [QTE99978.1]
GH177
  J4Z33_06640 [QTE99667.1]
GH181
  J4Z33_08335 [QTE99981.1]
GT2
  J4Z33_05850 [QTF01739.1]
  J4Z33_09490 [QTF00194.1]
  J4Z33_02770 [QTF01165.1]
  J4Z33_08510 [QTF00013.1]
  J4Z33_11445 [QTF00561.1]
  J4Z33_03410 [QTF01282.1]
  J4Z33_11425 [QTF00557.1]
  J4Z33_05155 [QTF01610.1]
  J4Z33_04145 [QTF01422.1]
  J4Z33_11510 [QTF00573.1]
  J4Z33_03415 [QTF01283.1]
  J4Z33_11490 [QTF00570.1]
  J4Z33_04160 [QTF01425.1]
  J4Z33_05145 [QTF01608.1]
  J4Z33_05165 [QTF01612.1]
  J4Z33_11435 [QTF00559.1]
  J4Z33_08515 [QTF00014.1]
GT4
  J4Z33_11460 [QTF00564.1]
  J4Z33_11480 [QTF00568.1]
  J4Z33_07395 [QTE99806.1]
  J4Z33_11485 [QTF00569.1]
  J4Z33_02475 [QTF01109.1]
  J4Z33_05880 (fragment) [QTF01745.1]
  J4Z33_09990 [QTF00286.1]
  J4Z33_04175 [QTF01428.1]
  J4Z33_05885 [QTF01746.1]
  J4Z33_11455 [QTF00563.1]
GT8
  J4Z33_03420 [QTF01284.1]
  J4Z33_04140 [QTF01421.1]
  J4Z33_05135 [QTF01606.1]
GT9
  J4Z33_04150 [QTF01423.1]
GT10
  J4Z33_04180 [QTF01429.1]
GT11
  J4Z33_06210 [QTE99584.1]
  J4Z33_05150 [QTF01609.1]
GT19
  J4Z33_10860 (LpxB) [QTF00447.1]
GT26
  J4Z33_04830 [QTF01548.1]
GT28
  J4Z33_05300 [QTF01638.1]
  J4Z33_03630 (MurG) [QTF01324.1]
GT30
  J4Z33_02645 [QTF01143.1]
GT32
  J4Z33_06215 [QTE99585.1]
GT35
  J4Z33_01470 (GlgP) [QTF00920.1]
GT51
  J4Z33_06795 [QTE99690.1]
  J4Z33_01135 [QTF00859.1]
  J4Z33_11660 [QTF00603.1]
GT101
  J4Z33_11440 [QTF00560.1]
GT119
  J4Z33_03625 [QTF01323.1]
GTnc
  J4Z33_04190 [QTF01431.1]
  J4Z33_06205 [QTE99583.1]
  J4Z33_11465 [QTF00565.1]
  J4Z33_03440 [QTF01288.1]
  J4Z33_03435 [QTF01287.1]
  J4Z33_04020 [QTF01398.1]
PL38
  J4Z33_04270 (fragment) [QTF01445.1]
CE4
  J4Z33_08120 [QTE99940.1]
CE9
  J4Z33_05180 (NagA) [QTF01615.1]
CE11
  J4Z33_10215 [QTF00328.1]
CE20
  J4Z33_02535 [QTF01121.1]
CBM32+GH123
  J4Z33_04390 [QTF01467.1]
CBM50
  J4Z33_04470 [QTF01483.1]
CBM51+GH110
  J4Z33_02675 [QTF01149.1]
CBMnc
  J4Z33_07595 [QTE99841.1]